Pathway: Glycerolipid metabolism - Shewanella spartinae
KEGG pathway sspa00561
Organism: Shewanella spartinae (Prokaryotes > Bacteria > other Gammaproteobacteria > Shewanella)
Derived from the reference map by orthology, which does not show that the pathway is active here.
Class: Metabolism > Lipid metabolism

Acylglycerol degradation (module M00098, partly present):
(1) Triacylglycerol => 1,2-Diacyl-sn-glycerol. Triacylglycerol + H2O <=> 1,2-Diacyl-sn-glycerol + Fatty acid (R02250, EC 3.1.1.3). Catalysed by triacylglycerol lipase: K0I31_17180.
(2) 1,2-Diacyl-sn-glycerol => 1-Acylglycerol. 1,2-Diacyl-sn-glycerol + H2O <=> 1-Acylglycerol + Fatty acid (R02687, EC 3.1.1.3). Catalysed by triacylglycerol lipase: K0I31_17180.
(3) 1-Acylglycerol => Glycerol. Reaction R01351. No gene is listed for this step.

Further reactions:
sn-Glycerol 3-phosphate => 1-Acyl-sn-glycerol 3-phosphate. sn-Glycerol 3-phosphate + Acyl-CoA <=> 1-Acyl-sn-glycerol 3-phosphate + CoA (R00851, EC 2.3.1.15). Catalysed by glycerol-3-phosphate O-acyltransferase: plsB (K0I31_18280).
1-Acyl-sn-glycerol 3-phosphate => Phosphatidate. Phosphatidate + CoA <=> 1-Acyl-sn-glycerol 3-phosphate + Acyl-CoA (R02241, EC 2.3.1.51). Catalysed by 1-acyl-sn-glycerol-3-phosphate acyltransferase: K0I31_02295.
Glycerol => sn-Glycerol 3-phosphate. ATP + Glycerol <=> ADP + sn-Glycerol 3-phosphate (R00847, EC 2.7.1.30). Catalysed by glycerol kinase: glpK (K0I31_17965).
Acyl phosphate + sn-Glycerol 3-phosphate => 1-Acyl-sn-glycerol 3-phosphate. Acyl phosphate + sn-Glycerol 3-phosphate <=> 1-Acyl-sn-glycerol 3-phosphate + Orthophosphate (R12241, EC 2.3.1.275). Catalysed by acyl phosphate:glycerol-3-phosphate acyltransferase: plsY (K0I31_05015).
1,2-Diacyl-sn-glycerol => Phosphatidate. ATP + 1,2-Diacyl-sn-glycerol <=> ADP + Phosphatidate (R02240, EC 2.7.1.107). Catalysed by diacylglycerol kinase (ATP): K0I31_08230.
D-Glycerate => 2-Phospho-D-glycerate. D-Glycerate + ATP <=> 2-Phospho-D-glycerate + ADP (R08572, EC 2.7.1.165). Catalysed by glycerate 2-kinase: K0I31_13215.
Acyl-[acyl-carrier protein] => Acyl phosphate. Acyl-[acyl-carrier protein] + Orthophosphate <=> Acyl phosphate + Acyl-carrier protein (R12240, EC 2.3.1.274). Catalysed by phosphate acyltransferase: plsX (K0I31_08300).
